Quinolate metabolism in Neopipo cinnamomea

Class: Secondary metabolite metabolism. Proteins placed by automatic annotation (unreviewed entries).

Member: aminocarboxymuconate-semialdehyde decarboxylase (EC 4.1.1.45). Genes: Acmsd (NEOCIN_R11013, A0A7K4QLG1)
  (2Z,4Z)-2-amino-3-carboxymuconate 6-semialdehyde + H(+) = 2-aminomuconate 6-semialdehyde + CO2 [RHEA:16557]
